Glyoxylate and dicarboxylate metabolism - Acinetobacter tandoii
KEGG pathway atn00630
Organism: Acinetobacter tandoii (Prokaryotes > Bacteria > other Gammaproteobacteria > Acinetobacter)
Projected from a reference pathway through KEGG orthologs, so not all of it need apply to this organism.
Class: Metabolism > Carbohydrate metabolism

Glyoxylate cycle (module M00012, complete in this genome)
Step 1: Acetyl-CoA + Oxaloacetate <=> Citrate. Citrate + CoA <=> Acetyl-CoA + H2O + Oxaloacetate (R00351, EC 2.3.3.1). Catalysed by citrate synthase: gltA (FM020_11685).
Step 2: Citrate <=> cis-Aconitate. Citrate <=> cis-Aconitate + H2O (R01325, EC 4.2.1.3). Catalysed by aconitate hydratase: acnA (FM020_01885); aconitate hydratase 2 / 2-methylisocitrate dehydratase: FM020_07115.
Step 3: cis-Aconitate <=> Isocitrate. Isocitrate <=> cis-Aconitate + H2O (R01900, EC 4.2.1.3). Catalysed by aconitate hydratase: acnA; aconitate hydratase 2 / 2-methylisocitrate dehydratase: FM020_07115.
Step 4: Isocitrate => Glyoxylate. Isocitrate <=> Succinate + Glyoxylate (R00479, EC 4.1.3.1). Catalysed by isocitrate/methylisocitrate lyase: FM020_04440.
Step 5: Acetyl-CoA + Glyoxylate <=> (S)-Malate. (S)-Malate + CoA <=> Acetyl-CoA + H2O + Glyoxylate (R00472, EC 2.3.3.9). Catalysed by malate synthase: FM020_05740, FM020_09195.
Step 6: (S)-Malate <=> Oxaloacetate. (S)-Malate + NAD+ <=> Oxaloacetate + NADH + H+ (R00342, EC 1.1.1.37). Catalysed by malate dehydrogenase: FM020_01365.

Further reactions
  Acetyl-CoA => Acetoacetyl-CoA. 2 Acetyl-CoA <=> CoA + Acetoacetyl-CoA (R00238, EC 2.3.1.9). Catalysed by acetyl-CoA C-acetyltransferase: FM020_07230, FM020_10945, FM020_12890, FM020_12935.
  Propanoyl-CoA => (S)-Methylmalonyl-CoA. ATP + Propanoyl-CoA + HCO3- <=> ADP + Orthophosphate + (S)-Methylmalonyl-CoA (R01859, EC 6.4.1.3). Catalysed by acetyl-CoA/propionyl-CoA/long-chain acyl-CoA carboxylase, biotin carboxylase, biotin carboxyl carrier protein: FM020_08345.
  2-Phosphoglycolate => Glycolate. 2-Phosphoglycolate + H2O <=> Glycolate + Orthophosphate (R01334, EC 3.1.3.18). Catalysed by phosphoglycolate phosphatase: FM020_02440, FM020_14005, FM020_14710.
  Hydrogen peroxide => Oxygen. 2 Hydrogen peroxide <=> Oxygen + 2 H2O (R00009, EC 1.11.1.6). Catalysed by catalase: FM020_06815.
  Glycine => L-Serine. 5,10-Methylenetetrahydrofolate + Glycine + H2O <=> Tetrahydrofolate + L-Serine (R00945, EC 2.1.2.1). Catalysed by glycine hydroxymethyltransferase: FM020_10690.
  Hydroxypyruvate => D-Glycerate. D-Glycerate + NAD+ <=> Hydroxypyruvate + NADH + H+ (R01388, EC 1.1.1.29, 1.1.1.81). Catalysed by glycerate dehydrogenase: FM020_05715, FM020_14110; glyoxylate/hydroxypyruvate/2-ketogluconate reductase: FM020_09585; glyoxylate/hydroxypyruvate reductase: FM020_05675.
  Hydroxypyruvate => D-Glycerate. D-Glycerate + NADP+ <=> Hydroxypyruvate + NADPH + H+ (R01392, EC 1.1.1.79, 1.1.1.81). Catalysed by glyoxylate/hydroxypyruvate/2-ketogluconate reductase: FM020_09585; glyoxylate/hydroxypyruvate reductase: FM020_05675.
  Glycine => Ammonia. Glycine + Tetrahydrofolate + NAD+ <=> 5,10-Methylenetetrahydrofolate + Ammonia + CO2 + NADH + H+ (R01221, EC 1.4.1.27). Catalysed by dihydrolipoyl dehydrogenase: FM020_01435, lpdA (FM020_05855), lpdA (FM020_11650); glycine cleavage system H protein: gcvH (FM020_07870).
  Glycolate <=> Glyoxylate. Glycolate + NADP+ <=> Glyoxylate + NADPH + H+ (R00465, EC 1.1.1.79). Catalysed by glyoxylate/hydroxypyruvate/2-ketogluconate reductase: FM020_09585; glyoxylate/hydroxypyruvate reductase: FM020_05675.
  Glycolate <=> Glyoxylate. Glycolate + NAD+ <=> Glyoxylate + NADH + H+ (R00717, EC 1.1.1.29). Catalysed by glycerate dehydrogenase: FM020_05715, FM020_14110.
  L-Glutamate => L-Glutamine. ATP + L-Glutamate + Ammonia <=> ADP + Orthophosphate + L-Glutamine (R00253, EC 6.3.1.2). Catalysed by glutamine synthetase: glnA (FM020_11285).
  Hydroxypyruvate <=> 2-Hydroxy-3-oxopropanoate (R01394, EC 5.3.1.22). Catalysed by hydroxypyruvate isomerase: FM020_02005.
  D-Glycerate => 2-Phospho-D-glycerate. D-Glycerate + ATP <=> 2-Phospho-D-glycerate + ADP (R08572, EC 2.7.1.165). Catalysed by glycerate 2-kinase: FM020_13695.
  Acetate => Acetyl-CoA. ATP + Acetate + CoA <=> AMP + Diphosphate + Acetyl-CoA (R00235, EC 6.2.1.1). Catalysed by acetyl-CoA synthetase: acs (FM020_00005), FM020_00230, FM020_07030.
  N-Formylderivatives => Formate. 10-Formyltetrahydrofolate + H2O <=> Formate + Tetrahydrofolate (R00944, EC 3.5.1.10). Catalysed by formyltetrahydrofolate deformylase: purU (FM020_13645).
  N-Formylderivatives => Formate. L-Formylkynurenine + H2O <=> Formate + L-Kynurenine (R01959, EC 3.5.1.9). Catalysed by arylformamidase: FM020_10955.

Compounds on the reference map, across all species
Oxygen; CO2; Ammonia; Pyruvate; Acetyl-CoA; L-Glutamate; 2-Oxoglutarate; Hydrogen peroxide; Acetate; Oxaloacetate; Glycine; Succinate; Glyoxylate; Formate; L-Glutamine; L-Serine; Succinyl-CoA; Propanoyl-CoA; Glycerone phosphate; Butanoyl-CoA; (S)-Malate; Citrate; Glycolate; Hydroxypyruvate; 3-Phospho-D-glycerate; Oxalate; D-Glycerate; Glycolaldehyde; Isocitrate; Oxalyl-CoA; Acetoacetyl-CoA; cis-Aconitate; meso-Tartaric acid; 2-Phospho-D-glycerate; (S)-Methylmalonyl-CoA; Formyl-CoA; Crotonoyl-CoA; Pentanoyl-CoA; (R,R)-Tartaric acid; Dihydroxyfumarate; 2-Phosphoglycolate; 4-Hydroxy-2-oxoglutarate; 2-Hydroxy-3-oxopropanoate; D-Ribulose 1,5-bisphosphate; (R)-Methylmalonyl-CoA; Ethylene glycol; Mesaconate; 3-Ethylmalate; 3-Oxalomalate; 3-Propylmalate; Formyl phosphate; 2-Hydroxy-3-oxoadipate; 2-Hydroxy-3-oxosuccinate; trans-2,3-Epoxysuccinate; (R)-3-Hydroxybutanoyl-CoA; L-threo-3-Methylaspartate; L-Malyl-CoA; L-erythro-3-Methylmalyl-CoA; 2-Methylfumaryl-CoA; N-Formylderivatives; (2S)-Ethylmalonyl-CoA; (2S)-Methylsuccinyl-CoA; (2R)-Ethylmalonyl-CoA; D-Ribulose 1-phosphate

Modules complete in this genome
  Glyoxylate cycle (M00012)

Related pathways
  Glycolysis / Gluconeogenesis; Citrate cycle (TCA cycle); Pentose phosphate pathway; Ascorbate and aldarate metabolism; Fatty acid degradation; Purine metabolism; Alanine, aspartate and glutamate metabolism; Glycine, serine and threonine metabolism; Pyruvate metabolism; Carbon fixation by Calvin cycle; Vitamin B6 metabolism; Nitrogen metabolism
